One subsystem of 272917.10 (emmamglass/ProbioticsAndWomensHealth), a genome-scale metabolic model of Planococcus chinensis: 3 reactions and 11 genes.
The model file names no subsystems; reactions are grouped by the subsystem or pathway that their identifiers have in BiGG, VMH, KEGG or MetaCyc, so a group may be only a fragment of its pathway.
Identifiers like fre:Franean1_4497 are KEGG genes, often of other species, which seem to stand in for this genome's matching genes.

reaction | equation | compartment | EC | gene rule | PMID
Acyl-Coa Oxidase | Myristoyl-CoA + O2 => H2O2 + (2E)-Tetradecenoyl-CoA | cytosol | 1.3.3.6 | fre:Franean1_4497 or btk:BT9727_2327 or pgq:FK545_08815 or pgq:FK545_09900 or pgq:FK545_13310 or pgq:FK545_04400 | -
Acyl-Coa Oxidase | O2 + Palmitoyl-CoA => H2O2 + (2E)-Hexadecenoyl-CoA | cytosol | 1.3.3.6 | fre:Franean1_4497 or btk:BT9727_2327 or pgq:FK545_08815 or pgq:FK545_09900 or pgq:FK545_13310 or pgq:FK545_04400 | -
Acyl-Coa Oxidase | Hexanoyl-CoA + O2 => H2O2 + (2E)-Hexenoyl-CoA | cytosol | 1.3.3.6 | fre:Franean1_4497 or btk:BT9727_2327 or pgq:FK545_08815 or eat:EAT1b_0815 or play:DNR44_007560 or pgq:FK545_09900 or pgq:FK545_13310 or pgq:FK545_04400 or fnu:FN1424 or ctc:CTC_01387 or chy:CHY_1350 | -

Genes: fre:Franean1_4497, btk:BT9727_2327, pgq:FK545_08815, pgq:FK545_09900, pgq:FK545_13310, pgq:FK545_04400, eat:EAT1b_0815, play:DNR44_007560, fnu:FN1424, ctc:CTC_01387, chy:CHY_1350

Subsystem: fatty acid beta-oxidation II (peroxisome)